Vitamins and Cofactor Biosynthesis in Acinetobacter towneri DSM 14962 CIP 107472
Subsystem of EMBL GEMs Acinetobacter towneri DSM 14962 CIP 107472, a genome-scale metabolic model of Acinetobacter towneri DSM 14962 CIP 107472. It holds 5 reactions and 3 genes.
The model file names no subsystems; reactions are grouped by the subsystem or pathway that their identifiers have in BiGG, VMH, KEGG or MetaCyc, so a group may be only a fragment of its pathway.

- CoA + H2O → 2 H+ + Pantetheine 4'-phosphate + Adenosine 3',5'-bisphosphate in the cytosol. Acyl Carrier Protein Synthase (EC 3.6.1.-), encoded by J4G44_RS12220 [WP_004975226_1].
- 4-Amino-5-hydroxymethyl-2-methylpyrimidine + CTP → 4-Amino-2-methyl-5-phosphomethylpyrimidine + CDP + H+ in the cytosol. Hydroxymethylpyrimidine kinase (CTP), encoded by WP_026438372.1.
- 4-Amino-5-hydroxymethyl-2-methylpyrimidine + UTP → 4-Amino-2-methyl-5-phosphomethylpyrimidine + H+ + UDP in the cytosol. Hydroxymethylpyrimidine kinase (UTP), encoded by WP_026438372.1.
- 4-Amino-5-hydroxymethyl-2-methylpyrimidine + GTP → 4-Amino-2-methyl-5-phosphomethylpyrimidine + GDP + H+ in the cytosol. Hydroxymethylpyrimidine kinase (GTP), encoded by WP_026438372.1.
- D-4'-Phosphopantothenate + CTP + L-Cysteine → N-((R)-4-Phosphopantothenoyl)-L-cysteine + CDP + H+ + Phosphate in the cytosol. Phosphopantothenate-cysteine ligase (EC 6.3.2.5), encoded by coaBC [WP_004976244_1].